# Glycosaminoglycan degradation - Fusarium poae
KEGG pathway fpoa00531
Organism: Fusarium poae (Eukaryotes > Fungi > Ascomycetes > Sordariomycetes)
Genes are placed on KEGG's reference pathway by orthology. The organism may not use every step.
Class: Metabolism > Glycan biosynthesis and metabolism

## Keratan sulfate degradation (module M00079, partly present)
1) Keratan sulfate => (Gal)2 (GlcNAc)2 (S)3. Reaction R07805. No gene is listed for this step.
2) (Gal)2 (GlcNAc)2 (S)3 => (Gal)2 (GlcNAc)2 (S)2. G01945 + H2O <=> G01977 + Sulfate (R07806, EC 3.1.6.4). Catalysed by N-acetylgalactosamine-6-sulfatase: FPOAC1_009868.
3) (Gal)2 (GlcNAc)2 (S)2 => (Gal)1 (GlcNAc)2 (S)2. Reaction R07807. No gene is listed for this step.
4) (Gal)1 (GlcNAc)2 (S)2 => (Gal)1 (GlcNAc)2 (S)1. Reaction R07808. No gene is listed for this step.
5) (Gal)1 (GlcNAc)2 (S)1 => (Gal)1 (GlcNAc)1 (S)1. G13074 + H2O <=> G01391 + N-Acetyl-D-glucosamine (R07809, EC 3.2.1.52). Catalysed by hexosaminidase: FPOAC1_001380, FPOAC1_003832, FPOAC1_009699.
* Alternative to steps 4-5: (Gal)1 (GlcNAc)2 (S)2 => (Gal)1 (GlcNAc)1 (S)1. G13073 + H2O <=> G01391 + N-Acetyl-D-glucosamine 6-sulfate (R07810, EC 3.2.1.52). Catalysed by hexosaminidase: FPOAC1_001380, FPOAC1_003832, FPOAC1_009699.

## Further reactions
* (GlcA)2 (GlcNAc)1 (S)1 => (GlcA)1 (GlcNAc)1 (S)1. G13040 + H2O <=> G09660 + D-Glucuronate (R07818, EC 3.2.1.31). Catalysed by beta-glucuronidase: FPOAC1_011381.
* (GlcA)2 (GlcNAc)2 => (GlcA)1 (GlcNAc)2. G00526 + H2O <=> G00711 + D-Glucuronate (R10830, EC 3.2.1.31). Catalysed by beta-glucuronidase: FPOAC1_011381.
* (GlcA)1 (GlcNAc)2 <=> (GlcA)1 (GlcNAc)1. G00711 + H2O <=> G10008 + N-Acetyl-D-glucosamine (R10831, EC 3.2.1.52). Catalysed by beta-N-acetylhexosaminidase: FPOAC1_004493, FPOAC1_012579.
